Pathway: Sphingolipid metabolism - Faecalibacillus intestinalis
KEGG pathway fit00600
Organism: Faecalibacillus intestinalis (Prokaryotes > Bacteria > other Bacillota > Faecalibacillus)
Genes are placed on KEGG's reference pathway by orthology. The organism may not use every step.
Class: Metabolism > Lipid metabolism

Reactions
  Digalactosylceramide => Galactosylceramide. Digalactosylceramide + H2O <=> Galactosylceramide + D-Galactose (R04019, EC 3.2.1.22). Catalysed by alpha-galactosidase: galA (Fi14EGH31_29210).
  Lactosylceramide => Glucosylceramide. Lactosylceramide + H2O <=> Glucosylceramide + D-Galactose (R03355, EC 3.2.1.23). Catalysed by beta-galactosidase: lacZ (Fi14EGH31_08760).
  Gangliotriaosylceramide-II3 sulfate => Lactosylceramide sulfate. Gangliotriaosylceramide-II3 sulfate + H2O <=> Lactosylceramide sulfate + N-Acetyl-D-galactosamine (R12963, EC 3.2.1.52). Catalysed by hexosaminidase: Fi14EGH31_08700, Fi14EGH31_08710, Fi14EGH31_20900.
  Globoside => alpha-D-Galactosyl-(1->4)-beta-D-galactosyl-(1->4)-beta-D-glucosyl-(1<->1)-ceramide. alpha-D-Galactosyl-(1->4)-beta-D-galactosyl-(1->4)-beta-D-glucosyl-(1<->1)-ceramide + N-Acetyl-D-galactosamine <=> Globoside + H2O (R04184, EC 3.2.1.52). Catalysed by hexosaminidase: Fi14EGH31_08700, Fi14EGH31_08710, Fi14EGH31_20900.
  alpha-D-Galactosyl-(1->4)-beta-D-galactosyl-(1->4)-beta-D-glucosyl-(1<->1)-ceramide => Lactosylceramide. alpha-D-Galactosyl-(1->4)-beta-D-galactosyl-(1->4)-beta-D-glucosyl-(1<->1)-ceramide + H2O <=> D-Galactose + Lactosylceramide (R03618, EC 3.2.1.22). Catalysed by alpha-galactosidase: galA.
  N-Acetyl-D-galactosaminyl-(N-acetylneuraminyl)-D-galactosyl-D-glucosylceramide => GM3. N-Acetyl-D-galactosaminyl-(N-acetylneuraminyl)-D-galactosyl-D-glucosylceramide + H2O <=> GM3 + N-Acetyl-D-galactosamine (R04586, EC 3.2.1.52). Catalysed by hexosaminidase: Fi14EGH31_08700, Fi14EGH31_08710, Fi14EGH31_20900.
  GA2 => Lactosylceramide. GA2 + H2O <=> Lactosylceramide + N-Acetyl-D-galactosamine (R03492, EC 3.2.1.52). Catalysed by hexosaminidase: Fi14EGH31_08700, Fi14EGH31_08710, Fi14EGH31_20900.
